Organism: Allobosea thiooxidans. Proteins placed by automatic annotation (unreviewed entries).

Sub-pathway: FAD from FMN
Step 1 of 1: FAD synthase (EC 2.7.7.2); riboflavin kinase (EC 2.7.1.26). Genes: ARD30_11110 (A0A0Q3I7P6)
  FMN + ATP + H(+) = FAD + diphosphate [RHEA:17237]
  riboflavin + ATP = FMN + ADP + H(+) [RHEA:14357]

Pathway: FAD biosynthesis (cofactor biosynthesis) in Allobosea thiooxidans.
